Pathway: Polyketide sugar unit biosynthesis - Pseudanabaena sp. ABRG5-3
KEGG pathway pser00523
Organism: Pseudanabaena sp. ABRG5-3 (Prokaryotes > Bacteria > Cyanobacteriota > Pseudanabaena)
The steps and any description are KEGG's general ones. This genome's genes are matched to them by orthology.
Class: Metabolism > Metabolism of terpenoids and polyketides

## dTDP-L-Rha biosynthesis, Glc-1P => dTDP-L-Rha (module M00793, complete in this genome)
1. D-Glucose 1-phosphate => dTDP-glucose. dTTP + D-Glucose 1-phosphate <=> Diphosphate + dTDP-glucose (R02328, EC 2.7.7.24). Catalysed by glucose-1-phosphate thymidylyltransferase: ABRG53_2063.
2. dTDP-glucose => dTDP-4-oxo-6-deoxy-D-glucose. dTDP-glucose <=> dTDP-4-oxo-6-deoxy-D-glucose + H2O (R06513, EC 4.2.1.46). Catalysed by dTDP-glucose 4,6-dehydratase: ABRG53_2061.
3. dTDP-4-oxo-6-deoxy-D-glucose <=> dTDP-4-dehydro-beta-L-rhamnose (R06514, EC 5.1.3.13). Catalysed by dTDP-4-dehydrorhamnose 3,5-epimerase: ABRG53_2027, ABRG53_2060.
4. dTDP-4-dehydro-beta-L-rhamnose => dTDP-L-rhamnose. dTDP-L-rhamnose + NADP+ <=> dTDP-4-dehydro-beta-L-rhamnose + NADPH + H+ (R02777, EC 1.1.1.133). Catalysed by dTDP-4-dehydrorhamnose reductase: ABRG53_2062.

## Further reactions
- dTDP-6-deoxy-beta-L-talose <=> dTDP-L-rhamnose (R10279, EC 5.1.3.25). Catalysed by dTDP-L-rhamnose 4-epimerase: ABRG53_2039.

## Modules complete in this genome
- dTDP-L-Rha biosynthesis, Glc-1P => dTDP-L-Rha (M00793)
